Pathway: Pinene, camphor and geraniol degradation - Aquirufa antheringensis
KEGG pathway aanh00907
Organism: Aquirufa antheringensis (Prokaryotes > Bacteria > Bacteroidota > Aquirufa)
The steps and any description are KEGG's general ones. This genome's genes are matched to them by orthology.
Class: Metabolism > Metabolism of terpenoids and polyketides

Reactions
* 7-Methyl-3-oxo-6-octenoyl-CoA => 5-Methylhex-4-enoyl-CoA. 7-Methyl-3-oxo-6-octenoyl-CoA + CoA <=> 5-Methylhex-4-enoyl-CoA + Acetyl-CoA (R08091, EC 2.3.1.16). Catalysed by acetyl-CoA acyltransferase: G9X63_07525.
* 5-Methyl-3-oxo-4-hexenoyl-CoA => 3-Methylcrotonyl-CoA. 5-Methyl-3-oxo-4-hexenoyl-CoA + CoA <=> 3-Methylcrotonyl-CoA + Acetyl-CoA (R08095, EC 2.3.1.16). Catalysed by acetyl-CoA acyltransferase: G9X63_07525.
* Links (R)-(+)-Citronellal and Citronellate. (R)-(+)-Citronellal + NAD+ + H2O <=> Citronellate + NADH + H+ (R08087, EC 1.2.1.-). Catalysed by citronellol/citronellal dehydrogenase: G9X63_02170.
* Links (S)-(-)-Citronellal and Citronellate. (S)-(-)-Citronellal + NAD+ + H2O <=> Citronellate + NADH + H+ (R08096, EC 1.2.1.-). Catalysed by citronellol/citronellal dehydrogenase: G9X63_02170.
* Links beta-Citronellol and (R)-(+)-Citronellal. beta-Citronellol + NAD+ <=> (R)-(+)-Citronellal + NADH + H+ (R10125, EC 1.1.1.-). Catalysed by citronellol/citronellal dehydrogenase: G9X63_02170.
* Links (-)-Citronellol and (S)-(-)-Citronellal. (-)-Citronellol + NAD+ <=> (S)-(-)-Citronellal + NADH + H+ (R10126, EC 1.1.1.-). Catalysed by citronellol/citronellal dehydrogenase: G9X63_02170.
